MapMan bin: Vesicle trafficking > ER export trafficking > vesicle tethering > TRAPP-I tethering complex > component TRAPPC5/TRS31
Species: Magnolia biondii
Database: MapMan bin assignment (PLAZA 5.0)
Identifier: 22.1.3.1.5
Parent bin: Vesicle trafficking > ER export trafficking > vesicle tethering > TRAPP-I tethering complex

Genes assigned to this bin (8):
- MBI04_g06937_MAGBIO
- MBI10_g16410_MAGBIO
- MBI14_g37099_MAGBIO
- MBI15_g16628_MAGBIO
- MBI15_g43789_MAGBIO
- MBI18_g29808_MAGBIO
- MBI19_g16412_MAGBIO
- MBI19_g38854_MAGBIO
